Pathway: Arginine and proline metabolism - Marinibacterium sp. SX1
KEGG pathway masx00330
Organism: Marinibacterium sp. SX1 (Prokaryotes > Bacteria > Alphaproteobacteria > Marinibacterium)
Projected from a reference pathway through KEGG orthologs, so not all of it need apply to this organism.
Only part of this genome's gene assignments is listed here.
Class: Metabolism > Amino acid metabolism

Proline degradation, proline => glutamate (module M00970, complete in this genome)
(1) L-Proline => (S)-1-Pyrroline-5-carboxylate. L-Proline + Quinone <=> (S)-1-Pyrroline-5-carboxylate + Hydroquinone (R01253, EC 1.5.5.2). Catalysed by RHH-type transcriptional regulator, proline utilization regulon repressor / proline dehydrogenase / delta 1-pyrroline-5-carboxylate dehydrogenase: putA (ACK3BB_09255).
(2) (S)-1-Pyrroline-5-carboxylate <=> L-Glutamate 5-semialdehyde. L-Glutamate 5-semialdehyde <=> (S)-1-Pyrroline-5-carboxylate + H2O (R03314). Non-enzymatic.
(3) L-Glutamate 5-semialdehyde => L-Glutamate. L-Glutamate 5-semialdehyde + NADP+ + H2O <=> L-Glutamate + NADPH + H+ (R13148, EC 1.2.1.88). Catalysed by RHH-type transcriptional regulator, proline utilization regulon repressor / proline dehydrogenase / delta 1-pyrroline-5-carboxylate dehydrogenase: putA.

Further reactions
L-Glutamate => L-Glutamyl 5-phosphate. ATP + L-Glutamate <=> ADP + L-Glutamyl 5-phosphate (R00239, EC 2.7.2.11). Catalysed by glutamate 5-kinase: proB (ACK3BB_14090).
L-Glutamate 5-semialdehyde => L-Glutamate. L-Glutamate 5-semialdehyde + NAD+ + H2O <=> L-Glutamate + NADH + H+ (R00245, EC 1.2.1.88). Catalysed by RHH-type transcriptional regulator, proline utilization regulon repressor / proline dehydrogenase / delta 1-pyrroline-5-carboxylate dehydrogenase: putA.
(S)-1-Pyrroline-5-carboxylate => L-Glutamate. (S)-1-Pyrroline-5-carboxylate + NAD+ + 2 H2O <=> L-Glutamate + NADH + H+ (R00707, EC 1.2.1.88). Catalysed by RHH-type transcriptional regulator, proline utilization regulon repressor / proline dehydrogenase / delta 1-pyrroline-5-carboxylate dehydrogenase: putA.
L-4-Hydroxyglutamate semialdehyde => L-erythro-4-Hydroxyglutamate. L-erythro-4-Hydroxyglutamate + NADH + H+ <=> L-4-Hydroxyglutamate semialdehyde + NAD+ + H2O (R05051, EC 1.2.1.88). Catalysed by RHH-type transcriptional regulator, proline utilization regulon repressor / proline dehydrogenase / delta 1-pyrroline-5-carboxylate dehydrogenase: putA.
L-1-Pyrroline-3-hydroxy-5-carboxylate => L-erythro-4-Hydroxyglutamate. L-1-Pyrroline-3-hydroxy-5-carboxylate + NAD+ + 2 H2O <=> L-erythro-4-Hydroxyglutamate + NADH + H+ (R04444, EC 1.2.1.88). Catalysed by RHH-type transcriptional regulator, proline utilization regulon repressor / proline dehydrogenase / delta 1-pyrroline-5-carboxylate dehydrogenase: putA.
L-1-Pyrroline-3-hydroxy-5-carboxylate => L-erythro-4-Hydroxyglutamate. L-1-Pyrroline-3-hydroxy-5-carboxylate + NADP+ + 2 H2O <=> L-erythro-4-Hydroxyglutamate + NADPH + H+ (R04445, EC 1.2.1.88). Catalysed by RHH-type transcriptional regulator, proline utilization regulon repressor / proline dehydrogenase / delta 1-pyrroline-5-carboxylate dehydrogenase: putA.
trans-3-Hydroxy-L-proline => 1-Pyrroline-2-carboxylate. trans-3-Hydroxy-L-proline <=> 1-Pyrroline-2-carboxylate + H2O (R04374, EC 4.2.1.77). Catalysed by trans-L-3-hydroxyproline dehydratase: ACK3BB_06085.

Modules complete in this genome
Proline degradation, proline => glutamate (M00970)
